# Klebsiella variicola GJ1

Carbohydrate-active enzymes of this genome, by CAZy family (locus or protein name [GenBank protein]).
Taxonomy ID: 244366
Lineage: cellular organisms; Bacteria; Pseudomonadati; Pseudomonadota; Gammaproteobacteria; Enterobacterales; Enterobacteriaceae; Klebsiella; Klebsiella pneumoniae complex
Glycoside Hydrolases (GH) in 66 proteins; GlycosylTransferases (GT) in 45 proteins; Polysaccharide Lyases (PL) in 1 proteins; Carbohydrate Esterases (CE) in 5 proteins; Carbohydrate-Binding Modules (CBM) in 12 proteins

GH1 (8): BBD63_20805 [AQL17567.1]; BBD63_19485 [AQL17324.1]; BBD63_21740 [AQL17747.1]; BBD63_07975 [AQL15188.1]; BBD63_22185 [AQL17831.1]; BBD63_18120 [AQL17074.1]; BBD63_20890 [AQL17584.1]; BBD63_14405 [AQL16397.1]
GH2 (1): BBD63_12430 (LacZ) [AQL16018.1]
GH3 (3): BBD63_20340 [AQL17481.1]; BBD63_18080 [AQL18756.1]; BBD63_09495 [AQL15471.1]
GH4 (5): BBD63_01800 [AQL14044.1]; BBD63_25985 [AQL18554.1]; BBD63_12850 [AQL16099.1]; BBD63_25665 [AQL18492.1]; BBD63_10595 [AQL15677.1]
GH5+CBM35 (1): BBD63_20895 [AQL17585.1]
GH8 (2): BBD63_24875 [AQL18342.1]; BBD63_24835 [AQL18334.1]
GH13 (4): BBD63_13745 [AQL16267.1]; BBD63_25110 [AQL18386.1]; BBD63_02490 [AQL14171.1]; BBD63_16920 [AQL16858.1]
GH18 (1): BBD63_10430 [AQL15645.1]
GH23 (5): BBD63_03535 [AQL14357.1]; BBD63_16260 (EmtA) [AQL16736.1]; BBD63_19745 [AQL17375.1]; BBD63_22435 [AQL17879.1]; BBD63_01505 [AQL13988.1]
GH23+CBM50+CBM50 (1): BBD63_04770 [AQL14586.1]
GH24 (2): BBD63_09815 [AQL15532.1]; BBD63_09010 [AQL15380.1]
GH31 (2): BBD63_08000 [AQL15193.1]; BBD63_25675 [AQL18494.1]
GH32 (2): BBD63_06245 [AQL14867.1]; BBD63_21800 [AQL18784.1]
GH36 (1): BBD63_00295 [AQL13776.1]
GH37 (2): BBD63_24775 [AQL18322.1]; BBD63_16240 [AQL16733.1]
GH39 (1): BBD63_17795 [AQL17016.1]
GH42 (1): BBD63_05810 [AQL14783.1]
GH43 (1): BBD63_04205 [AQL14487.1]
GH43+CBM91 (2): BBD63_02755 [AQL14216.1]; BBD63_23055 [AQL17996.1]
GH53 (1): BBD63_05805 [AQL14782.1]
GH77 (1): BBD63_24360 [AQL18243.1]
GH78 (1): BBD63_14025 [AQL16322.1]
GH102 (1): BBD63_21375 [AQL18783.1]
GH103 (1): BBD63_20720 [AQL17550.1]
GH105 (1): BBD63_16765 [AQL16831.1]
GH186 (2): BBD63_09290 (MdoG) [AQL15430.1]; BBD63_14315 (MdoD) [AQL16379.1]
GHnc (6): BBD63_27490 [AQL13583.1]; BBD63_27010 [AQL13490.1]; BBD63_17120 [AQL16893.1]; BBD63_26695 [AQL13703.1]; BBD63_25105 [AQL18385.1]; BBD63_09450 [AQL15462.1]
GT2 (11): BBD63_01845 [AQL14052.1]; BBD63_24660 [AQL18300.1]; BBD63_09295 [AQL15431.1]; BBD63_24845 (BcsA) [AQL18336.1]; BBD63_25345 [AQL18433.1]; BBD63_20175 [AQL17453.1]; BBD63_17770 (fragment) [AQL17011.1]; BBD63_17775 [AQL17012.1]; BBD63_25280 [AQL18420.1]; BBD63_24895 [AQL18346.1]; BBD63_25355 [AQL18435.1]
GT4 (7): BBD63_17800 [AQL18750.1]; BBD63_17785 [AQL17014.1]; BBD63_17680 [AQL16993.1]; BBD63_25340 [AQL18432.1]; BBD63_17675 [AQL16992.1]; BBD63_17780 [AQL17013.1]; BBD63_25335 [AQL18431.1]
GT4+GT4 (1): BBD63_17685 [AQL16994.1]
GT5 (1): BBD63_24410 [AQL18253.1]
GT9 (5): BBD63_25300 [AQL18424.1]; BBD63_25305 [AQL18425.1]; BBD63_25330 [AQL18430.1]; BBD63_25320 [AQL18428.1]; BBD63_10155 [AQL15596.1]
GT19 (1): BBD63_04615 [AQL14562.1]
GT20 (1): BBD63_16780 [AQL16834.1]
GT26 (1): BBD63_00750 [AQL13858.1]
GT28 (1): BBD63_04105 [AQL14467.1]
GT30 (1): BBD63_25350 [AQL18434.1]
GT35 (3): BBD63_08740 [AQL15329.1]; BBD63_24365 [AQL18244.1]; BBD63_24405 [AQL18252.1]
GT51 (4): BBD63_23515 [AQL18082.1]; BBD63_04460 [AQL14534.1]; BBD63_19600 [AQL17346.1]; BBD63_24265 [AQL18225.1]
GT56 (1): BBD63_00740 [AQL13856.1]
GT73 (1): BBD63_25310 [AQL18426.1]
GT83 (1): BBD63_24645 [AQL18297.1]
GT84+GH189+GH94 (1): BBD63_10990 [AQL15749.1]
GT119 (2): BBD63_04100 [AQL14466.1]; BBD63_07060 [AQL15028.1]
GT120 (1): BBD63_00745 [AQL13857.1]
GT121 (1): BBD63_25315 [AQL18427.1]
PL22 (1): BBD63_21825 [AQL17763.1]
CE4 (1): BBD63_13510 [AQL16221.1]
CE4+GH153 (1): BBD63_01850 (PgaB) [AQL18611.1]
CE8 (1): BBD63_07680 [AQL15131.1]
CE9 (1): BBD63_07220 [AQL15051.1]
CE11 (1): BBD63_04135 [AQL14473.1]
CBM34+GH13 (1): BBD63_05370 [AQL14697.1]
CBM41+CBM48+GH13 (1): BBD63_04445 [AQL14532.1]
CBM48+GH13 (2): BBD63_24420 [AQL18255.1]; BBD63_24425 [AQL18256.1]
CBM50 (3): BBD63_22115 [AQL17818.1]; BBD63_21065 (NlpD) [AQL17618.1]; BBD63_16620 [AQL16805.1]